# ACOT4
Organism: Homo sapiens
Evidence: text mining, prediction, high-throughput screens or automatic expansion of pathway diagrams; not curated as such by hand
Identifier: Q8N9L9
Protein name: Peroxisomal succinyl-coenzyme A thioesterase

Text-mined or predicted regulation:
Transcription factors without a cited paper, each regulates transcription of ACOT4: E2F4, ESR1, FOXA1, TFAP2C [PAZAR, DoRothEA confidence D]